Complement-mediated inflammation of pulmonary alveolus in COVID-19 (hypothetical pathway)
Pan troglodytes pathway, WikiPathways WP5148
This pathway was inferred from Homo sapiens pathway WP5148.gpml (WP5148_r139316) with a 100.0% conversion rate.
Classified as: type II pneumocyte; COVID-19; granulocyte; endothelial cell; monocyte; lectin complement pathway; epithelial cell of alveolus of lung; neutrophil

Hypothetical pathway for complement-mediated inflammation of the pulmonary alveolus in COVID-19.
AEC‐II=Type II alveolar epithelial cell, EC=endothelial cells and MC=monocytes.

How the pathway is wired (the order is not curated; it follows the arrows of the diagram):
1. Viral glycans stimulates SARS-CoV-2
2. SARS-CoV-2 binds ACE2
3. cell leads to (COLEC11, FCN1) (dashed line)
4. (COLEC11, FCN1) binds MASP2
5. MASP2 stimulates [Complement activation]
6. [Complement activation] stimulates C3
7. [Complement activation] stimulates C5
8. [Complement activation] stimulates C6:C5:C7:C8A:C9 complex
9. C3 binds C3AR1
10. C5 binds C5AR1
11. cell is converted to cell
12. cell stimulates Cytokine storm
13. MASP2 stimulates [Coagulaton activation]

Also drawn, without a connecting line: C5AR1; C3AR1

Members (12): C6, C5, ACE2, MASP2, C7, C8A, C3, C3AR1, C5AR1, COLEC11, FCN1, C9

Linked pathways: Coagulaton activation; Complement activation
Diagram labels: Tissue lectin; Inflammatory macrophage; Alveolar space; Granulocyte; Pulmonary alveolar type 2 cell; Alveolar epithelium; Membrane attack complex; Monocyte; Capillary endothelium; Endothelial cell; Blood lectin
Notes on components:
- C5: "C5b" in source
References:
- Polycarpou A et al. (2020) Rationale for targeting complement in COVID-19. EMBO Mol Med. PMID 32559343